L-cysteine biosynthesis in Komagataeibacter swingsii

Class: Amino-acid biosynthesis. Proteins placed by automatic annotation (unreviewed entries).

Sub-pathway: L-cysteine from L-serine
Step 1 of 2: serine O-acetyltransferase (EC 2.3.1.30). Genes: cysE (CFR76_06870, A0A2V4R2E6)
  L-serine + acetyl-CoA = O-acetyl-L-serine + CoA [RHEA:24560]
